# DNA replication - Streptococcus viridans
KEGG pathway svf03030
Organism: Streptococcus viridans (Prokaryotes > Bacteria > Bacilli > Streptococcus)
Derived from the reference map by orthology, which does not show that the pathway is active here.
Class: Genetic Information Processing > Replication and repair

## Genes
ligA (NCTC3166_01218): NAD-dependent DNA ligase LigA [K01972; EC 6.5.1.2]
dnaC (NCTC3166_01943): DNA replication protein DnaC [K02314; EC 5.6.2.3]
dnaG (NCTC3166_00776): DNA primase [K02316; EC 2.7.7.101]
polA (NCTC3166_00126): DNA polymerase I [K02335; EC 2.7.7.7]
dnaE (NCTC3166_00783): DNA-directed DNA polymerase III subunit alpha [K02337; EC 2.7.7.7]
dnaN (NCTC3166_00002): DNA-directed DNA polymerase III subunit beta [K02338; EC 2.7.7.7]
holA (NCTC3166_00704): DNA-directed DNA polymerase III subunit delta [K02340; EC 2.7.7.7]
holB (NCTC3166_01475): DNA polymerase III subunit delta' [K02341; EC 2.7.7.7]
dnaQ (NCTC3166_01749): DNA-directed DNA polymerase III subunit epsilon [K02342; EC 2.7.7.7]
dnaX (NCTC3166_00819): DNA polymerase III, gamma/tau subunit DnaX [K02343; EC 2.7.7.7]
rnhB (NCTC3166_01019): ribonuclease HII [K03470; EC 3.1.26.4]
rnhC (NCTC3166_01730): ribonuclease HIII [K03471; EC 3.1.26.4]
polC_1 (NCTC3166_00356): DNA polymerase III PolC [K03763; EC 2.7.7.7]
